Carbohydrate-active enzymes of one genome, by CAZy family (locus or protein name [GenBank protein]).
Glycoside Hydrolases (GH) in 37 proteins; GlycosylTransferases (GT) in 51 proteins; Polysaccharide Lyases (PL) in 5 proteins; Carbohydrate Esterases (CE) in 3 proteins; Carbohydrate-Binding Modules (CBM) in 12 proteins

GH1 (2): ambt_20025 [AEF05496.1]; ambt_22090 [AEF05903.1]
GH2 (1): ambt_17095 (LacZ) [AEF04924.1]
GH3 (3): ambt_10425 [AEF03609.1]; ambt_15775 [AEF04665.1]; ambt_20070 [AEF05505.1]
GH8 (1): ambt_00585 [AEF01676.1]
GH13 (6): ambt_08965 [AEF03319.1]; ambt_03030 [AEF02160.1]; ambt_04730 [AEF02496.1]; ambt_07650 [AEF03058.1]; ambt_07655 [AEF03059.1]; ambt_07665 [AEF03061.1]
GH16 (1): ambt_20145 [AEF05520.1]
GH23 (2): ambt_13600 [AEF04238.1]; ambt_15560 [AEF04622.1]
GH23+CBM50+CBM50+CBM50 (1): ambt_05210 [AEF02590.1]
GH31 (1): ambt_20115 [AEF05514.1]
GH36 (1): ambt_17295 [AEF04961.1]
GH37 (2): ambt_09180 [AEF03362.1]; ambt_16680 [AEF04841.1]
GH73 (1): ambt_13470 [AEF04212.1]
GH77 (1): ambt_05850 (MalQ) [AEF02707.1]
GH103 (2): ambt_04775 [AEF02505.1]; ambt_16375 [AEF04782.1]
GH171 (1): ambt_15760 [AEF04662.1]
GH186 (1): ambt_21475 (MdoG) [AEF05786.1]
GHnc (6): ambt_12725 [AEF04065.1]; ambt_08295 [AEF03187.1]; ambt_20950 [AEF05681.1]; ambt_11270 [AEF03775.1]; ambt_09555 [AEF03437.1]; ambt_09965 [AEF03519.1]
GT1 (1): ambt_17465 [AEF04995.1]
GT2 (19): ambt_13840 [AEF04286.1]; ambt_00575 [AEF01674.1]; ambt_03610 [AEF02272.1]; ambt_03660 [AEF02282.1]; ambt_04930 [AEF02534.1]; ambt_10495 [AEF03623.1]; ambt_10590 [AEF03640.1]; ambt_10595 [AEF03641.1]; ambt_11310 [AEF03783.1]; ambt_13835 [AEF04285.1]; ambt_18935 [AEF05280.1]; ambt_18970 [AEF05287.1]; ambt_21470 [AEF05785.1]; ambt_03600 [AEF02270.1]; ambt_05735 [AEF02686.1]; ambt_10540 [AEF03632.1]; ambt_11255 [AEF03772.1]; ambt_11300 (fragment) [AEF03781.1]; ambt_18870 [AEF05267.1]
GT4 (12): ambt_03605 [AEF02271.1]; ambt_03640 [AEF02278.1]; ambt_03645 [AEF02279.1]; ambt_10510 [AEF03626.1]; ambt_10515 [AEF03627.1]; ambt_10605 [AEF03643.1]; ambt_10620 [AEF03646.1]; ambt_11285 [AEF03778.1]; ambt_11305 [AEF03782.1]; ambt_16490 [AEF04803.1]; ambt_18930 [AEF05279.1]; ambt_18965 [AEF05286.1]
GT5 (1): ambt_17080 (GlgA) [AEF04921.1]
GT9 (2): ambt_16485 [AEF04802.1]; ambt_18690 [AEF05231.1]
GT19 (1): ambt_13645 [AEF04247.1]
GT25 (1): ambt_02800 (fragment) [AEF02114.1]
GT26 (1): ambt_11295 [AEF03780.1]
GT28 (1): ambt_02205 [AEF01995.1]
GT30 (1): ambt_16480 [AEF04801.1]
GT35 (1): ambt_11065 [AEF03735.1]
GT51 (2): ambt_16145 [AEF04736.1]; ambt_16365 [AEF04780.1]
GT56 (1): ambt_13400 [AEF04198.1]
GT81 (1): ambt_08960 [AEF03318.1]
GT83 (1): ambt_04920 [AEF02532.1]
GT119 (2): ambt_02200 [AEF01994.1]; ambt_09550 [AEF03436.1]
GTnc (3): ambt_10360 [AEF03596.1]; ambt_13335 [AEF04185.1]; ambt_02720 [AEF02098.1]
PL6 (1): ambt_09810 [AEF03488.1]
PL7 (2): ambt_02000 [AEF01954.1]; ambt_09835 [AEF03493.1]
PL17 (1): ambt_05125 [AEF02573.1]
CE4 (1): ambt_10825 [AEF03687.1]
CE9 (1): ambt_14230 [AEF04360.1]
CE11 (1): ambt_02235 (LpxC) [AEF02001.1]
CBM16+CBM32+PL18 (1): ambt_16650 [AEF04835.1]
CBM41+CBM48+GH13 (1): ambt_07630 [AEF03054.1]
CBM48+GH13 (3): ambt_05855 [AEF02708.1]; ambt_05860 [AEF02709.1]; ambt_02685 [AEF02091.1]
CBM50 (3): ambt_00110 [AEF01585.1]; ambt_19875 [AEF05466.1]; ambt_15510 [AEF04612.1]
CBMnc (1): ambt_21200 [AEF05731.1]

The entry described above is Alteromonas naphthalenivorans.